# Ribosome - Chromobacterium subtsugae
KEGG pathway csut03010
Organism: Chromobacterium subtsugae (Prokaryotes > Bacteria > Betaproteobacteria > Chromobacterium)
Projected from a reference pathway through KEGG orthologs, so not all of it need apply to this organism.
Only part of this genome's gene assignments is listed here.
Class: Genetic Information Processing > Translation

Genes:
* rplJ (U6115_21650): large subunit ribosomal protein L10 [K02864]
* rplK (U6115_21665): large subunit ribosomal protein L11 [K02867]
* rplN (U6115_21555): large subunit ribosomal protein L14 [K02874]
* rplO (U6115_21510): large subunit ribosomal protein L15 [K02876]
* rplP (U6115_21570): large subunit ribosomal protein L16 [K02878]
* rplR (U6115_21525): large subunit ribosomal protein L18 [K02881]
* rplT (U6115_18060): large subunit ribosomal protein L20 [K02887]
* rplU (U6115_04075): large subunit ribosomal protein L21 [K02888]
* rplV (U6115_21580): large subunit ribosomal protein L22 [K02890]
* rplW (U6115_21595): large subunit ribosomal protein L23 [K02892]
* rplX (U6115_21550): large subunit ribosomal protein L24 [K02895]
* rplY (U6115_20865): large subunit ribosomal protein L25 [K02897]
* rpmA (U6115_04080): large subunit ribosomal protein L27 [K02899]
* rpmB (U6115_07165): large subunit ribosomal protein L28 [K02902]
* rpmC (U6115_21565): large subunit ribosomal protein L29 [K02904]
* rplC (U6115_21605): large subunit ribosomal protein L3 [K02906]
* rpmD (U6115_21515): large subunit ribosomal protein L30 [K02907]
* rpmE (U6115_16105): large subunit ribosomal protein L31 [K02909]
* rpmG (U6115_07170): large subunit ribosomal protein L33 [K02913]
* rpmH (U6115_22750): large subunit ribosomal protein L34 [K02914]
* rpmI (U6115_18065): large subunit ribosomal protein L35 [K02916]
* rpmJ (U6115_21495): large subunit ribosomal protein L36 [K02919]
* rplE (U6115_21545): large subunit ribosomal protein L5 [K02931]
* rplL (U6115_21645): large subunit ribosomal protein L7/L12 [K02935]
* rplI (U6115_06200): large subunit ribosomal protein L9 [K02939]
* rpsA (U6115_09190): small subunit ribosomal protein S1 [K02945]
* rpsK (U6115_21485): small subunit ribosomal protein S11 [K02948]
* rpsL (U6115_21630): small subunit ribosomal protein S12 [K02950]
* rpsM (U6115_21490): small subunit ribosomal protein S13 [K02952]
* rpsN (U6115_21540): small subunit ribosomal protein S14 [K02954]
* rpsP (U6115_06015): small subunit ribosomal protein S16 [K02959]
* rpsQ (U6115_21560): small subunit ribosomal protein S17 [K02961]
* rpsR (U6115_06195): small subunit ribosomal protein S18 [K02963]
* rpsS (U6115_21585): small subunit ribosomal protein S19 [K02965]
* rpsB (U6115_12410): small subunit ribosomal protein S2 [K02967]
* rpsU (U6115_05445): small subunit ribosomal protein S21 [K02970]
* rpsC (U6115_21575): small subunit ribosomal protein S3 [K02982]
* rpsD (U6115_21480): small subunit ribosomal protein S4 [K02986]
* rpsE (U6115_21520): small subunit ribosomal protein S5 [K02988]
* rpsF (U6115_06185): small subunit ribosomal protein S6 [K02990]
* rpsG (U6115_21625): small subunit ribosomal protein S7 [K02992]
* rpsH (U6115_21535): small subunit ribosomal protein S8 [K02994]
* rpsI (U6115_05915): small subunit ribosomal protein S9 [K02996]
